Organism: Eragrostis curvula
Source: MapMan bin assignment (PLAZA 5.0)

Genes assigned to this bin (1):
- EJB05_21117

MapMan bin: Photosynthesis > photophosphorylation > chlororespiration > NADH dehydrogenase-like (NDH) complex > lumen subcomplex L > component PnsL2/PQL1
Identifier: 1.1.8.1.4.2
Parent bin: Photosynthesis > photophosphorylation > chlororespiration > NADH dehydrogenase-like (NDH) complex > lumen subcomplex L
